Organism: Haloferax denitrificans ATCC 35960. Proteins placed by automatic annotation (unreviewed entries).

Sub-pathway: menaquinol from 1,4-dihydroxy-2-naphthoate
Step 1 of 2: 1,4-dihydroxy-2-naphthoate polyprenyltransferase (EC 2.5.1.74). Genes: menA (C438_13594, M0J5N7)
  an all-trans-polyprenyl diphosphate + 1,4-dihydroxy-2-naphthoate + H(+) = a 2-demethylmenaquinol + CO2 + diphosphate [RHEA:26478]

Not placed at a step:
Member: o-succinylbenzoate synthase (EC 4.2.1.113). Genes: menC (C438_13589, M0J3E6)
  (1R,6R)-6-hydroxy-2-succinyl-cyclohexa-2,4-diene-1-carboxylate = 2-succinylbenzoate + H2O [RHEA:10196]
Member: o-succinylbenzoate--CoA ligase (EC 6.2.1.26). Genes: menE (C438_04962, M0JE60)
  2-succinylbenzoate + ATP + CoA = 2-succinylbenzoyl-CoA + AMP + diphosphate [RHEA:17009]
Member: 2-succinyl-5-enolpyruvyl-6-hydroxy-3-cyclohexene-1-carboxylic-acid synthase (EC 2.2.1.9). Genes: menD (C438_13629, M0J7I3)
  isochorismate + 2-oxoglutarate + H(+) = 5-enolpyruvoyl-6-hydroxy-2-succinyl-cyclohex-3-ene-1-carboxylate + CO2 [RHEA:25593]
Member: 1,4-dihydroxy-2-naphthoyl-CoA synthase (EC 4.1.3.36). Genes: menB (C438_13609, M0J3Y6)
  2-succinylbenzoyl-CoA + H(+) = 1,4-dihydroxy-2-naphthoyl-CoA + H2O [RHEA:26562]

Pathway: menaquinone biosynthesis (quinol/quinone metabolism) in Haloferax denitrificans ATCC 35960.
